L-glutamate biosynthesis V

Organism: Cannabis sativa Purple Kush
Source: Csativa_pkCyc enzyme list, placed on PMN pathways by enzyme name (computationally predicted pathway/genome database)

Steps:
1. 2 L-glutamate + 2 oxidized ferredoxin [iron-sulfur] cluster <=> 2-oxoglutarate + L-glutamine + 2 reduced ferredoxin [iron-sulfur] cluster + 2 H+ (EC 1.4.7.1; GLUTAMATE-SYNTHASE-FERREDOXIN-RXN)
   enzyme: glutamate dehydrogenase (ferredoxin), encoded by PK16119.1, PK27823.1, PK06555.1

Genes (3): PK16119.1, PK27823.1, PK06555.1

Identifier: PWY-4341
Pathway class: L-glutamate Biosynthesis
Evidence in the reference record: computational

Summary (from the reference record of this pathway):
Glutamate synthase (glutamine-oxoglutarate aminotransferase, GOGAT) is an important enzyme involved in ammonia (nitrogen) assimilation. Arabidopsis, like many other plants, has both NADH-dependent and Ferredoxin-dependent GOGAT (Fd-GOGAT). The ferredoxin-dependent GOGAT is the predominant form found in Arabidopsis. There are two genes in Arabidopsis encoding Fd-GOGAT. GLU1 is primarily expressed in the leaves and its expression is induced by light and sucrose, whereas GLU2 is preferentially expressed in roots. GLU1 plays a major role in assimilating the large amount of ammonia released from photorespiration and is also involved in primary nitrogen assimilation in leaves. GLU2 may be involved in primary nitrogen assimilation in roots.
